# Timm8a
Organism: Rattus norvegicus (translated from human by orthology)
Evidence: text mining, prediction, high-throughput screens or automatic expansion of pathway diagrams; not curated as such by hand
Identifier: Q9WVA1
Protein name: Mitochondrial import inner membrane translocase subunit Tim8 A

Text-mined or predicted regulation:
- Transcription factors without a cited paper, each regulates transcription of Timm8a: Egr1, Ets1, Hnf4a [PAZAR, DoRothEA confidence D]; Pax5 [ENCODE-proximal]